Gluconeogenesis in Aliicoccus persicus

Class: Carbohydrate biosynthesis. Proteins placed by automatic annotation (unreviewed entries).

Member: glucose-6-phosphate isomerase (EC 5.3.1.9). Genes: pgi (SAMN05192557_1281, A0A662Z3E9)
  alpha-D-glucose 6-phosphate = beta-D-fructose 6-phosphate [RHEA:11816]
Member: triose-phosphate isomerase (EC 5.3.1.1). Genes: tpiA (SAMN05192557_1196, A0A662Z358)
  D-glyceraldehyde 3-phosphate = dihydroxyacetone phosphate [RHEA:18585]
Member: phosphoenolpyruvate carboxykinase (ATP) (EC 4.1.1.49). Genes: pckA (SAMN05192557_0694, A0A662Z290)
  oxaloacetate + ATP = phosphoenolpyruvate + ADP + CO2 [RHEA:18617]
Member: L-serine ammonia-lyase (EC 4.3.1.17). Genes: SAMN05192557_0148 (A0A662Z266)
  L-serine = pyruvate + NH4(+) [RHEA:19169]
